Lysine degradation - Lactobacillus paragasseri
KEGG pathway lpw00310
Organism: Lactobacillus paragasseri (Prokaryotes > Bacteria > Bacilli > Lactobacillus)
Projected from a reference pathway through KEGG orthologs, so not all of it need apply to this organism.
Class: Metabolism > Amino acid metabolism

Reactions:
- 5-Oxopentanoate <=> Glutarate. 5-Oxopentanoate + NAD+ + H2O <=> Glutarate + NADH + H+ (R02401, EC 1.2.1.20). Catalysed by succinate-semialdehyde dehydrogenase / glutarate-semialdehyde dehydrogenase: gabD (LpgJCM5343_15500).
- Acetoacetyl-CoA => Acetyl-CoA. 2 Acetyl-CoA <=> CoA + Acetoacetyl-CoA (R00238, EC 2.3.1.9). Catalysed by acetyl-CoA C-acetyltransferase: atoB (LpgJCM5343_13720).
